L-phenylalanine biosynthesis in Prochlorococcus marinus str. MIT 9301

Class: Amino-acid biosynthesis. Proteins placed by automatic annotation (unreviewed entries).

Sub-pathway: phenylpyruvate from prephenate
Step 1 of 1: prephenate dehydratase (EC 4.2.1.51). Genes: pheA (P9301_16951, A3PEZ3)
  prephenate + H(+) = 3-phenylpyruvate + CO2 + H2O [RHEA:21648]
